Acetoin degradation in Sphaerisporangium rubeum

Class: Ketone degradation. Proteins placed by automatic annotation (unreviewed entries).

Other members. Genes: BJ992_000778 (A0A7X0M4N4)
